# Enzyme classification > EC_5 isomerases > EC_5-2 cis-trans-isomerase

Organism: Solanum tuberosum
Source: MapMan bin assignment (Mercator4 v7, UniTato)

Genes assigned to this bin (27):
LOC102601974, Soltu.DM.01G007690, Soltu.DM.01G009140, Soltu.DM.01G035700, Soltu.DM.01G047860, Soltu.DM.01G050750, Soltu.DM.01G050950, Soltu.DM.02G027670, Soltu.DM.02G029240, Soltu.DM.02G032830, Soltu.DM.06G009250, Soltu.DM.06G032280, Soltu.DM.07G002520, Soltu.DM.07G028380, Soltu.DM.08G002720, Soltu.DM.08G012900, Soltu.DM.08G015600, Soltu.DM.09G002790, Soltu.DM.09G005160, Soltu.DM.09G020420, Soltu.DM.10G016970, Soltu.DM.10G024450, Soltu.DM.11G007920, Soltu.DM.11G021490, Soltu.DM.12G008940,
Soltu.DM.12G012500, Soltu.DM.S001750

Identifier: 50.5.2
Parent bin: Enzyme classification > EC_5 isomerases
